IMP biosynthesis via salvage pathway in Metamycoplasma auris 15026

Class: Purine metabolism. Proteins placed by automatic annotation (unreviewed entries).

Sub-pathway: IMP from hypoxanthine
Step 1 of 1: hypoxanthine phosphoribosyltransferase (EC 2.4.2.8). Genes: hpt (MAU_4660, N9VBA9)
  GMP + diphosphate = guanine + 5-phospho-alpha-D-ribose 1-diphosphate [RHEA:25424]
  IMP + diphosphate = hypoxanthine + 5-phospho-alpha-D-ribose 1-diphosphate [RHEA:17973]
